One subsystem of ecModel_batch_improved (Yeast-Species-GEMs, ec_Eremothecium_sinecaudum_GEM), a genome-scale metabolic model of Eremothecium sinecaudum: 13 reactions and 8 genes.

1. alcohol dehydrogenase (glycerol, NADP), EC 1.1.1.-, 1.1.1.21
   D-glyceraldehyde + H+ + NADPH => glycerol + NADP(+)  (cytoplasm)
   Genes: AW171_hschr24 [A0A125RDS9_9SACH] or A0A0X8HUV3_9SACH or AW171_hschr24 [A0A125RDS9_9SACH] or AW171_hschr63992 [A0A120K2M2_9SACH] or AW171_hschr24 [A0A125RDS9_9SACH] or AW171_hschr63567 [A0A0X8HUC2_9SACH]

2. aldehyde dehydrogenase (2-methylbutanol, NADP), EC 1.1.1.-, 1.1.1.2
   2-methylbutanal + H+ + NADPH => 2-methylbutanol + NADP(+)  (cytoplasm)
   Genes: AW171_hschr24 [A0A125RDS9_9SACH] or AW171_hschr24 [A0A125RDS9_9SACH] or AW171_hschr63992 [A0A120K2M2_9SACH] or AW171_hschr24 [A0A125RDS9_9SACH] or AW171_hschr63567 [A0A0X8HUC2_9SACH]

3. arabinose reductase, EC 1.1.1.-, 1.1.1.21
   H+ + L-arabinose + NADPH => L-arabinitol + NADP(+)  (cytoplasm)
   Genes: A0A0X8HUV3_9SACH

4. D-sorbitol dehydrogenase (D-fructose producing), EC 1.1.1.14
   D-glucitol + NAD => D-fructose + H+ + NADH  (cytoplasm)
   Genes: A0A0X8HRM5_9SACH

5. L-lactaldehyde:NADP+ 1-oxidoreductase, EC 1.1.1.-, 1.1.1.21, 1.1.1.265, 1.1.1.283
   H+ + methylglyoxal + NADPH => (S)-lactaldehyde + NADP(+)  (cytoplasm)
   Genes: A0A0X8HUV3_9SACH

6. L-sorbitol dehydrogenase (L-sorbose-producing), EC 1.1.1.14
   L-glucitol + NAD => H+ + L-sorbose + NADH  (cytoplasm)
   Genes: A0A0X8HRM5_9SACH

7. xylose reductase, EC 1.1.1.-, 1.1.1.21
   D-xylose + H+ + NADPH => NADP(+) + xylitol  (cytoplasm)
   Genes: A0A0X8HUV3_9SACH

8. xylitol dehydrogenase (D-xyulose-forming), EC 1.1.1.9
   NAD + xylitol => D-xylulose + H+ + NADH  (cytoplasm)
   Genes: A0A0X8HRM5_9SACH

9. xylulokinase, EC 2.7.1.17
   ATP + D-xylulose => ADP + D-xylulose 5-phosphate + H+  (cytoplasm)
   Genes: A0A120K1D3_9SACH

10. ribulose 5-phosphate 3-epimerase (reversible) (No1)
   D-xylulose 5-phosphate + 2.1368e-07 prot_A0A109UX06 => D-ribulose 5-phosphate  (cytoplasm)
   Genes: A0A109UX06_9SACH

11. ribulose 5-phosphate 3-epimerase (No1)
   D-ribulose 5-phosphate + 2.1368e-07 prot_A0A109UX06 => D-xylulose 5-phosphate  (cytoplasm)
   Genes: A0A109UX06_9SACH

12. UTP-glucose-1-phosphate uridylyltransferase (No1)
   D-glucose 1-phosphate + H+ + UTP + 6.9444e-06 prot_A0A120K2Q2 => diphosphate + UDP-D-glucose  (cytoplasm)
   Genes: AW171_hschr74289 [A0A120K2Q2_9SACH]

13. UTP-glucose-1-phosphate uridylyltransferase (reversible) (No1)
   diphosphate + UDP-D-glucose + 4.3745e-05 prot_A0A120K2Q2 => D-glucose 1-phosphate + H+ + UTP  (cytoplasm)
   Genes: AW171_hschr74289 [A0A120K2Q2_9SACH]

Subsystem: Pentose and glucuronate interconversions